A KEGG organism pathway
Organism: Agrobacterium vitis VAT03-9 (Prokaryotes > Bacteria > Alphaproteobacteria > Agrobacterium)
The steps and any description are KEGG's general ones. This genome's genes are matched to them by orthology.

[Reaction sequence 1]
1) L-Serine => O-Acetyl-L-serine. L-Serine + Acetyl-CoA <=> O-Acetyl-L-serine + CoA (R00586, EC 2.3.1.30). Catalysed by serine O-acetyltransferase: RvVAT039_00410.
2) O-Acetyl-L-serine + Hydrogen sulfide => L-Cysteine. O-Acetyl-L-serine + Hydrogen sulfide <=> L-Cysteine + Acetate (R00897, EC 2.5.1.47). Catalysed by cysteine synthase: cysK (RvVAT039_19490), cysK2 (RvVAT039_30030).

[Reaction sequence 2]
1) Sulfate <=> Adenylyl sulfate. ATP + Sulfate <=> Diphosphate + Adenylyl sulfate (R00529, EC 2.7.7.4). Catalysed by bifunctional enzyme CysN/CysC: RvVAT039_pl03110; sulfate adenylyltransferase subunit 1: cysN (RvVAT039_24510); sulfate adenylyltransferase subunit 2: cysD_1 (RvVAT039_24500), RvVAT039_pl03120.
2) Adenylyl sulfate => 3'-Phosphoadenylyl sulfate. ATP + Adenylyl sulfate <=> ADP + 3'-Phosphoadenylyl sulfate (R00509, EC 2.7.1.25). Catalysed by bifunctional enzyme CysN/CysC: RvVAT039_pl03110.
3) 3'-Phosphoadenylyl sulfate => Sulfite. Thioredoxin + 3'-Phosphoadenylyl sulfate <=> Thioredoxin disulfide + Sulfite + Adenosine 3',5'-bisphosphate (R02021, EC 1.8.4.8). Catalysed by phosphoadenosine phosphosulfate reductase: cysH (RvVAT039_24490).
4) Sulfite <=> Hydrogen sulfide. Hydrogen sulfide + 3 NADP+ + 3 H2O <=> Sulfite + 3 NADPH + 3 H+ (R00858, EC 1.8.1.2). Catalysed by sulfite reductase (NADPH) hemoprotein beta-component: RvVAT039_32070.

[Further reactions]
3-(Methylthio)propanoyl-CoA => 3-(Methylthio)acryloyl-CoA. 3-(Methylthio)propanoyl-CoA + Acceptor <=> 3-(Methylthio)acryloyl-CoA + Reduced acceptor (R11130, EC 1.3.99.41). Catalysed by 3-(methylsulfanyl)propanoyl-CoA dehydrogenase: acd_2 (RvVAT039_21170), RvVAT039_23520.
3'-Phosphoadenylyl sulfate => Adenylyl sulfate. 3'-Phosphoadenylyl sulfate + H2O <=> Adenylyl sulfate + Orthophosphate (R00508, EC 3.1.3.7). Catalysed by 3'(2'), 5'-bisphosphate nucleotidase: RvVAT039_08290.
O-Succinyl-L-homoserine + Hydrogen sulfide => Succinate + L-Homocysteine. O-Succinyl-L-homoserine + Hydrogen sulfide <=> L-Homocysteine + Succinate (R01288, EC 2.5.1.-). Catalysed by O-succinylhomoserine sulfhydrylase: metZ (RvVAT039_20960).
Thiosulfate => Sulfite. Thiosulfate + Cyanide ion <=> Sulfite + Thiocyanate (R01931, EC 2.8.1.1). Catalysed by thiosulfate/3-mercaptopyruvate sulfurtransferase: RvVAT039_30010.
L-Homoserine => O-Succinyl-L-homoserine. Succinyl-CoA + L-Homoserine <=> CoA + O-Succinyl-L-homoserine (R01777, EC 2.3.1.46). Catalysed by homoserine O-succinyltransferase/O-acetyltransferase: metA (RvVAT039_15480).
Alkanesulfonate => Sulfite. Alkanesulfonate + Reduced FMN + Oxygen <=> Aldehyde + FMN + Sulfite + H2O (R07210, EC 1.14.14.5). Catalysed by alkanesulfonate monooxygenase: ssuD_1 (RvVAT039_35930), ssuD_2 (RvVAT039_38430), RvVAT039_pl03800.
Dimethyl sulfone => Methanesulfonic acid. Dimethyl sulfone + 2 Reduced FMN + 2 Oxygen <=> Methanesulfonic acid + Formaldehyde + 2 FMN + 2 H2O (R10203, EC 1.14.14.35). Catalysed by dimethylsulfone monooxygenase: RvVAT039_42450.
Methanesulfonic acid => Sulfite. Methanesulfonic acid + Reduced FMN + Oxygen <=> FMN + Sulfite + H2O + Formaldehyde (R10206, EC 1.14.14.34, 1.14.14.5). Catalysed by alkanesulfonate monooxygenase: ssuD_1, ssuD_2, RvVAT039_pl03800.

[Other genes on the map]
cysA (RvVAT039_37740): sulfate/thiosulfate import ATP-binding protein CysA [K02045; EC 7.3.2.3]
RvVAT039_37760: sulfate ABC transporter permease [K02046]
RvVAT039_37750: sulfate ABC transporter permease [K02047]
tauB (RvVAT039_pl03780): Taurine import ATP-binding protein TauB [K10831; EC 7.6.2.7]
RvVAT039_pl03770: taurine ABC transporter substrate-binding protein [K15551]
ssiC (RvVAT039_pl03790): taurine ABC transporter permease [K15552]
RvVAT039_06850: ABC transporter substrate-binding protein [K15553]
RvVAT039_34900: ABC transporter substrate-binding protein [K15553]
RvVAT039_38410: ABC transporter substrate-binding protein [K15553]
RvVAT039_38420: ABC transporter substrate-binding protein [K15553]
RvVAT039_pl04070: ABC transporter [K15553]
RvVAT039_pl04260: ABC transporter substrate-binding protein [K15553]
RvVAT039_06870: ABC transporter permease [K15554]
RvVAT039_34880: ABC transporter permease [K15554]
RvVAT039_38400: sulfonate ABC transporter [K15554]
RvVAT039_pl04050: hypothetical protein [K15554]
RvVAT039_pl04060: hypothetical protein [K15554]
RvVAT039_pl04270: ABC transporter permease [K15554]
RvVAT039_06860: ABC transporter ATP-binding protein [K15555; EC 7.6.2.14]
RvVAT039_34890: ABC transporter ATP-binding protein [K15555; EC 7.6.2.14]
ssuB1 (RvVAT039_38390): aliphatic sulfonates import ATP-binding protein SsuB 1 [K15555; EC 7.6.2.14]
ssuB (RvVAT039_pl04080): sulfonate ABC transporter ATP-binding protein [K15555; EC 7.6.2.14]
RvVAT039_pl04280: nitrate/sulfonate/bicarbonate ABC transporter ATP-binding protein [K15555; EC 7.6.2.14]
RvVAT039_37770: sulfate transporter subunit [K23163]

This pathway is Sulfur metabolism - Agrobacterium vitis VAT03-9.
KEGG pathway avv00920
Class: Metabolism > Energy metabolism

[Modules complete in this genome]
Cysteine biosynthesis, serine => cysteine (M00021)
